MapMan bin: RNA processing > organelle machinery > RNA modification > C-to-U RNA editing > PPR-type RNA editing factor activities > RNA editing factor (MEF11)
Species: Punica granatum
Database: MapMan bin assignment (PLAZA 5.0)
Identifier: 16.11.3.3.4.9
Parent bin: RNA processing > organelle machinery > RNA modification > C-to-U RNA editing > PPR-type RNA editing factor activities

Genes assigned to this bin (1):
- PGR142G0015
